Organism: Chitinophaga cymbidii. Proteins placed by automatic annotation (unreviewed entries).

Sub-pathway: L-leucine from 3-methyl-2-oxobutanoate
Step 1 of 4: 2-isopropylmalate synthase (EC 2.3.3.13). Genes: leuA (CCY01nite_00720, A0A512RDN5)
  3-methyl-2-oxobutanoate + acetyl-CoA + H2O = (2S)-2-isopropylmalate + CoA + H(+) [RHEA:21524]
Step 2 of 4: 3-isopropylmalate dehydratase (EC 4.2.1.33). Genes: leuC_1 (CCY01nite_00750, A0A512RDN0), leuD (CCY01nite_00740, A0A512RDW7), CCY01nite_46870 (A0A512RRV5), leuC_2 (CCY01nite_46860, A0A512RRX0)
  (2R,3S)-3-isopropylmalate = (2S)-2-isopropylmalate [RHEA:32287]
Step 3 of 4: 3-isopropylmalate dehydrogenase (EC 1.1.1.85). Genes: leuB_1 (CCY01nite_00730, A0A512RDN4), leuB_2 (CCY01nite_46890, A0A512RRV7)
  (2R,3S)-3-isopropylmalate + NAD(+) = 4-methyl-2-oxopentanoate + CO2 + NADH [RHEA:32271]
Step 4 of 4: branched-chain-amino-acid transaminase (EC 2.6.1.42). Genes: ilvE_2 (CCY01nite_27440, A0A512RLA7)
  L-leucine + 2-oxoglutarate = 4-methyl-2-oxopentanoate + L-glutamate [RHEA:18321]
  L-isoleucine + 2-oxoglutarate = (S)-3-methyl-2-oxopentanoate + L-glutamate [RHEA:24801]
  L-valine + 2-oxoglutarate = 3-methyl-2-oxobutanoate + L-glutamate [RHEA:24813]
Step 4 of 4: branched-chain-amino-acid transaminase (EC 2.6.1.42). Genes: CCY01nite_24810 (A0A512RKH5)
  L-isoleucine + 2-oxoglutarate = (S)-3-methyl-2-oxopentanoate + L-glutamate [RHEA:24801]
  L-leucine + 2-oxoglutarate = 4-methyl-2-oxopentanoate + L-glutamate [RHEA:18321]
  L-valine + 2-oxoglutarate = 3-methyl-2-oxobutanoate + L-glutamate [RHEA:24813]

Pathway: L-leucine biosynthesis (amino-acid biosynthesis) in Chitinophaga cymbidii.
